# Galactose metabolism - Aeribacillus composti
KEGG pathway acop00052
Organism: Aeribacillus composti (Prokaryotes > Bacteria > Bacilli > Aeribacillus)
Genes are placed on KEGG's reference pathway by orthology. The organism may not use every step.
Class: Metabolism > Carbohydrate metabolism

Reactions
D-Galactose <=> alpha-D-Galactose (R10619, EC 5.1.3.3). Catalysed by aldose 1-epimerase: RI196_17185.
D-Tagatose 6-phosphate <=> D-Tagatose 1,6-bisphosphate. D-Tagatose 6-phosphate + ATP <=> D-Tagatose 1,6-bisphosphate + ADP (R03236, EC 2.7.1.11, 2.7.1.144). Catalysed by 6-phosphofructokinase 1: pfkA (RI196_13870), pfkA (RI196_07045), RI196_09200; tagatose 6-phosphate kinase: RI196_01245.
D-Tagatose 1,6-bisphosphate <=> Glycerone phosphate + D-Glyceraldehyde 3-phosphate (R01069, EC 4.1.2.40). Catalysed by tagatose 1,6-diphosphate aldolase: lacD (RI196_01275).
D-Tagatose 6-phosphate <=> D-Tagatose 1,6-bisphosphate. CTP + D-Tagatose 6-phosphate <=> CDP + D-Tagatose 1,6-bisphosphate (R03237, EC 2.7.1.11). Catalysed by 6-phosphofructokinase 1: pfkA, RI196_09200.
D-Tagatose 6-phosphate <=> D-Tagatose 1,6-bisphosphate. UTP + D-Tagatose 6-phosphate <=> UDP + D-Tagatose 1,6-bisphosphate (R03238, EC 2.7.1.11). Catalysed by 6-phosphofructokinase 1: pfkA, RI196_09200.
D-Tagatose 6-phosphate <=> D-Tagatose 1,6-bisphosphate. ITP + D-Tagatose 6-phosphate <=> IDP + D-Tagatose 1,6-bisphosphate (R03239, EC 2.7.1.11). Catalysed by 6-phosphofructokinase 1: pfkA, RI196_09200.
Galactitol => Galactitol 1-phosphate. Galactitol + Protein N(pi)-phospho-L-histidine <=> Galactitol 1-phosphate + Protein histidine (R05570, EC 2.7.1.200). Catalysed by galactitol PTS system EIIA component: RI196_16965, RI196_01255, RI196_02565; galactitol PTS system EIIB component: RI196_16960, gatB (RI196_01260), RI196_02575; galactitol PTS system EIIC component: RI196_16955, RI196_01265, RI196_02570.
alpha-D-Glucose <=> alpha-D-Glucose 6-phosphate. ATP + alpha-D-Glucose <=> ADP + alpha-D-Glucose 6-phosphate (R01786, EC 2.7.1.2). Catalysed by glucokinase: RI196_12630.
Sucrose => D-Glucose + D-Fructose. Sucrose + H2O <=> D-Fructose + D-Glucose (R00801, EC 3.2.1.26). Catalysed by beta-fructofuranosidase: RI196_05840.
Raffinose => Melibiose. Raffinose + H2O <=> Melibiose + D-Fructose (R02410, EC 3.2.1.26). Catalysed by beta-fructofuranosidase: RI196_05840.
Stachyose => D-Gal alpha 1->6D-Gal alpha 1->6D-Glucose. Stachyose + H2O <=> D-Gal alpha 1->6D-Gal alpha 1->6D-Glucose + D-Fructose (R03635, EC 3.2.1.26). Catalysed by beta-fructofuranosidase: RI196_05840.
D-Glucose 1-phosphate <=> UDP-glucose. UTP + D-Glucose 1-phosphate <=> Diphosphate + UDP-glucose (R00289, EC 2.7.7.9). Catalysed by UTP--glucose-1-phosphate uridylyltransferase: galU (RI196_17335).
D-Glucose 1-phosphate <=> alpha-D-Glucose 6-phosphate (R00959, EC 5.4.2.2). Catalysed by phosphoglucomutase: RI196_14645.
